# Pentose phosphate pathway - Salvia splendens (scarlet sage)
KEGG pathway sspl00030
Organism: Salvia splendens (scarlet sage) (Eukaryotes > Plants > Eudicots > Mint family)
Projected from a reference pathway through KEGG orthologs, so not all of it need apply to this organism.
Class: Metabolism > Carbohydrate metabolism

The pentose phosphate pathway is a process of glucose turnover that produces NADPH as reducing equivalents and pentoses as essential parts of nucleotides. There are two different phases in the pathway. One is irreversible oxidative phase in which glucose-6P is converted to ribulose-5P by oxidative decarboxylation, and NADPH is generated. The other is reversible non-oxidative phase in which phosphorylated sugars are interconverted to generate xylulose-5P, ribulose-5P, and ribose-5P. Phosphoribosyl pyrophosphate (PRPP) formed from ribose-5P is an activated compound used in the biosynthesis of histidine and purine/pyrimidine nucleotides. This pathway map also shows the Entner-Doudoroff pathway where 6-P-gluconate is dehydrated and then cleaved into pyruvate and glyceraldehyde-3P.

Pentose phosphate pathway (Pentose phosphate cycle) (module M00004, complete in this genome):
(1) beta-D-Glucose 6-phosphate => D-Glucono-1,5-lactone 6-phosphate. beta-D-Glucose 6-phosphate + NADP+ <=> D-Glucono-1,5-lactone 6-phosphate + NADPH + H+ (R02736, EC 1.1.1.363, 1.1.1.49). Catalysed by glucose-6-phosphate 1-dehydrogenase: 121748075, 121755818, 121757584, 121768973, 121771509, 121780051, 121782230, 121788675, 121801886, 121805487, 121808553. Alternatively: beta-D-Glucose 6-phosphate + NAD+ <=> D-Glucono-1,5-lactone 6-phosphate + NADH + H+ (R10907, EC 1.1.1.363). Catalysed by glucose-6-phosphate 1-dehydrogenase: 121748075, 121755818, 121757584, 121768973, 121771509, 121780051, 121782230, 121788675, 121801886, 121805487, 121808553.
(2) D-Glucono-1,5-lactone 6-phosphate => 6-Phospho-D-gluconate. D-Glucono-1,5-lactone 6-phosphate + H2O <=> 6-Phospho-D-gluconate (R02035, EC 3.1.1.31). Catalysed by 6-phosphogluconolactonase: 121749650, 121751347, 121767239, 121770619, 121802330, 121806591.
(3) 6-Phospho-D-gluconate => D-Ribulose 5-phosphate. 6-Phospho-D-gluconate + NADP+ <=> D-Ribulose 5-phosphate + CO2 + NADPH + H+ (R01528, EC 1.1.1.44). Catalysed by 6-phosphogluconate dehydrogenase: 121767362, 121768805, 121769227, 121769527, 121771396, 121772657, 121772673. Alternatively: 6-Phospho-D-gluconate + NAD+ <=> D-Ribulose 5-phosphate + CO2 + NADH + H+ (R10221, EC 1.1.1.343). Catalysed by 6-phosphogluconate dehydrogenase: 121767362, 121768805, 121769227, 121769527, 121771396, 121772657, 121772673.
(4) D-Ribulose 5-phosphate <=> D-Xylulose 5-phosphate (R01529, EC 5.1.3.1). Catalysed by ribulose-phosphate 3-epimerase: 121749552, 121762442, 121765961, 121767564, 121802521.
(5) From the product of step 3: D-Ribulose 5-phosphate <=> D-Ribose 5-phosphate. D-Ribose 5-phosphate <=> D-Ribulose 5-phosphate (R01056, EC 5.3.1.6). Catalysed by ribose 5-phosphate isomerase A: 121766561, 121767224, 121769739, 121772033, 121780306, 121780665, 121791811, 121805811, 121809749.
(6) D-Ribose 5-phosphate + D-Xylulose 5-phosphate <=> Sedoheptulose 7-phosphate + D-Glyceraldehyde 3-phosphate. Sedoheptulose 7-phosphate + D-Glyceraldehyde 3-phosphate <=> D-Ribose 5-phosphate + D-Xylulose 5-phosphate (R01641, EC 2.2.1.1). Catalysed by transketolase: 121751840, 121784567, 121792579, 121809314.
(7) Sedoheptulose 7-phosphate + D-Glyceraldehyde 3-phosphate <=> D-Erythrose 4-phosphate + D-Fructose 6-phosphate (R08575, EC 2.2.1.2). Catalysed by transaldolase: 121754160, 121768749, 121772202, 121794542, 121798433, 121809336.
(8) D-Erythrose 4-phosphate + D-Xylulose 5-phosphate <=> D-Fructose 6-phosphate + D-Glyceraldehyde 3-phosphate. D-Fructose 6-phosphate + D-Glyceraldehyde 3-phosphate <=> D-Erythrose 4-phosphate + D-Xylulose 5-phosphate (R01067, EC 2.2.1.1). Catalysed by transketolase: 121751840, 121784567, 121792579, 121809314.
(9) D-Fructose 6-phosphate <=> alpha-D-Glucose 6-phosphate. alpha-D-Glucose 6-phosphate <=> D-Fructose 6-phosphate (R13199, EC 5.3.1.9). Catalysed by glucose-6-phosphate isomerase: 121753294, 121764688, 121769022, 121772540, 121792727.
(10) alpha-D-Glucose 6-phosphate <=> beta-D-Glucose 6-phosphate (R02739, EC 5.3.1.9). Catalysed by glucose-6-phosphate isomerase: 121753294, 121764688, 121769022, 121772540, 121792727.

Further reactions:
* D-Fructose 6-phosphate => D-Fructose 1,6-bisphosphate. ATP + D-Fructose 6-phosphate <=> ADP + D-Fructose 1,6-bisphosphate (R00756, EC 2.7.1.11). Catalysed by 6-phosphofructokinase 1: 121742266, 121745247, 121746791, 121750930, 121752383, 121772211, 121775131, 121775699, PFK2 (121776619), 121779995, 121782093, 121782404, 121804592, 121806379.
* D-Fructose 1,6-bisphosphate <=> D-Glyceraldehyde 3-phosphate. D-Fructose 1,6-bisphosphate <=> Glycerone phosphate + D-Glyceraldehyde 3-phosphate (R01068, EC 4.1.2.13). Catalysed by fructose-bisphosphate aldolase, class I: 121747935, 121748561, 121751353, 121756025, 121756361, 121758701, 121762625, 121763913, 121767195, 121771570, 121780044, 121782961, 121786309, 121792180, 121795498, 121799054.
* D-Ribose 5-phosphate <=> 5-Phospho-alpha-D-ribose 1-diphosphate. ATP + D-Ribose 5-phosphate <=> AMP + 5-Phospho-alpha-D-ribose 1-diphosphate (R01049, EC 2.7.6.1). Catalysed by ribose-phosphate pyrophosphokinase: 121755068, 121759741, 121767240, 121772151, 121773914, 121775869, 121789611, 121805523.
* D-Glyceraldehyde 3-phosphate => 3-Phospho-D-glycerate. D-Glyceraldehyde 3-phosphate + NADP+ + H2O <=> 3-Phospho-D-glycerate + NADPH + H+ (R01058, EC 1.2.1.9). Catalysed by glyceraldehyde-3-phosphate dehydrogenase (NADP+): 121797352, 121801571.
* D-Fructose 6-phosphate <=> D-Fructose 1,6-bisphosphate. Diphosphate + D-Fructose 6-phosphate <=> Orthophosphate + D-Fructose 1,6-bisphosphate (R00764, EC 2.7.1.90). Catalysed by diphosphate-dependent phosphofructokinase: 121747770, 121759680, 121773239, 121775866, 121804526, 121809953.
* D-Fructose 1,6-bisphosphate => D-Fructose 6-phosphate. D-Fructose 1,6-bisphosphate + H2O <=> D-Fructose 6-phosphate + Orthophosphate (R00762, EC 3.1.3.11). Catalysed by fructose-1,6-bisphosphatase I: 121744809, 121760312, 121780171, 121780740, 121792128, 121798356, 121799396.
* alpha-D-Glucose 6-phosphate <=> beta-D-Fructose 6-phosphate (R02740, EC 5.3.1.9). Catalysed by glucose-6-phosphate isomerase: 121753294, 121764688, 121769022, 121772540, 121792727.
* D-Gluconic acid => 6-Phospho-D-gluconate. ATP + D-Gluconic acid <=> ADP + 6-Phospho-D-gluconate (R01737, EC 2.7.1.12). Catalysed by gluconokinase: 121794479.
* D-Ribose <=> D-Ribose 5-phosphate. ATP + D-Ribose <=> ADP + D-Ribose 5-phosphate (R01051, EC 2.7.1.15). Catalysed by ribokinase: 121774696.
* alpha-D-Ribose 1-phosphate <=> D-Ribose 5-phosphate (R01057, EC 5.4.2.2). Catalysed by phosphoglucomutase: 121756250, 121759552, 121768524, 121772205, 121790526, 121794700, 121798764, 121802039, 121807763.
* Deoxyribose <=> 2-Deoxy-D-ribose 5-phosphate. 2-Deoxy-D-ribose 5-phosphate + ADP <=> Deoxyribose + ATP (R02750, EC 2.7.1.15). Catalysed by ribokinase: 121774696.

Modules complete in this genome:
* Pentose phosphate pathway (Pentose phosphate cycle) (M00004)
* PRPP biosynthesis, ribose-5P => PRPP (M00005)
* Pentose phosphate pathway, oxidative phase, glucose-6P => ribulose-5P (M00006)
* Pentose phosphate pathway, non-oxidative phase, fructose-6P => ribose-5P (M00007)
